Thiamine metabolism - Candidatus Sulfuricurvum sp. RIFRC-1
KEGG pathway sulr00730
Organism: Candidatus Sulfuricurvum sp. RIFRC-1 (Prokaryotes > Bacteria > Campylobacterota > Sulfuricurvum)
The steps and any description are KEGG's general ones. This genome's genes are matched to them by orthology.
Class: Metabolism > Metabolism of cofactors and vitamins

Thiamine biosynthesis, archaea, AIR (+ NAD+) => TMP/TPP (module M00896, partly present)
(1) Glycine + NAD+ => ADP-5-ethyl-4-methylthiazole-2-carboxylate. Reaction R12026. No gene is listed for this step.
(2) ADP-5-ethyl-4-methylthiazole-2-carboxylate => 2-(2-Carboxy-4-methylthiazol-5-yl)ethyl phosphate. Reaction R10711. No gene is listed for this step.
(3) New starting compound: Aminoimidazole ribotide => 4-Amino-2-methyl-5-(phosphooxymethyl)pyrimidine. Aminoimidazole ribotide + S-Adenosyl-L-methionine <=> 4-Amino-2-methyl-5-(phosphooxymethyl)pyrimidine + 5'-Deoxyadenosine + L-Methionine + Formate + CO (R03472, EC 4.1.99.17). Catalysed by phosphomethylpyrimidine synthase: B649_03255.
(4) 4-Amino-2-methyl-5-(phosphooxymethyl)pyrimidine => 4-Amino-5-hydroxymethyl-2-methylpyrimidine diphosphate. Reaction R04509. No gene is listed for this step.
(5) 4-Amino-5-hydroxymethyl-2-methylpyrimidine diphosphate + 2-(2-Carboxy-4-methylthiazol-5-yl)ethyl phosphate => Thiamin monophosphate. 4-Amino-5-hydroxymethyl-2-methylpyrimidine diphosphate + 2-(2-Carboxy-4-methylthiazol-5-yl)ethyl phosphate <=> Thiamin monophosphate + Diphosphate + CO2 (R10712, EC 2.5.1.3). Catalysed by thiamine-phosphate pyrophosphorylase: B649_04725, B649_07995.
(6) Thiamin monophosphate => Thiamin diphosphate. ATP + Thiamin monophosphate <=> ADP + Thiamin diphosphate (R00617, EC 2.7.4.16). Catalysed by thiamine-monophosphate kinase: B649_07275.

Further reactions
  1-Deoxy-D-xylulose 5-phosphate + Iminoglycine + Thiocarboxy-[sulfur-carrier protein] => 2-[(2R,5Z)-2-Carboxy-4-methylthiazol-5(2H)-ylidene]ethyl phosphate. 1-Deoxy-D-xylulose 5-phosphate + Iminoglycine + Thiocarboxy-[sulfur-carrier protein] <=> 2-[(2R,5Z)-2-Carboxy-4-methylthiazol-5(2H)-ylidene]ethyl phosphate + Sulfur-carrier protein + 2 H2O (R10247, EC 2.8.1.10). Catalysed by thiazole synthase: B649_00550.
  4-Amino-5-hydroxymethyl-2-methylpyrimidine diphosphate + 4-Methyl-5-(2-phosphooxyethyl)thiazole => Thiamin monophosphate. 4-Amino-5-hydroxymethyl-2-methylpyrimidine diphosphate + 4-Methyl-5-(2-phosphooxyethyl)thiazole <=> Diphosphate + Thiamin monophosphate (R03223, EC 2.5.1.3). Catalysed by thiamine-phosphate pyrophosphorylase: B649_04725, B649_07995.
  Thiamin diphosphate => Thiamin triphosphate. Thiamin diphosphate + ADP <=> Thiamin triphosphate + AMP (R11319, EC 2.7.4.3). Catalysed by adenylate kinase: B649_05560, adk (B649_05565).
  D-Glyceraldehyde 3-phosphate + Pyruvate => 1-Deoxy-D-xylulose 5-phosphate. Pyruvate + D-Glyceraldehyde 3-phosphate <=> 1-Deoxy-D-xylulose 5-phosphate + CO2 (R05636, EC 2.2.1.7). Catalysed by 1-deoxy-D-xylulose-5-phosphate synthase: B649_09140.
  [Enzyme]-cysteine + L-Cysteine => [Enzyme]-S-sulfanylcysteine. [Enzyme]-cysteine + L-Cysteine <=> [Enzyme]-S-sulfanylcysteine + L-Alanine (R07460, EC 2.8.1.7). Catalysed by cysteine desulfurase: B649_06645, B649_11690.
